# Phenylalanine, tyrosine and tryptophan biosynthesis - Leptotrichia alba
KEGG pathway lala00400
Organism: Leptotrichia alba (Prokaryotes > Bacteria > Fusobacteriota > Leptotrichia)
Genes are placed on KEGG's reference pathway by orthology. The organism may not use every step.
Only part of this genome's gene assignments is listed here.
Class: Metabolism > Amino acid metabolism

[Tryptophan biosynthesis, chorismate => tryptophan (module M00023, complete in this genome)]
1) Chorismate => Anthranilate. Chorismate + Ammonia <=> Anthranilate + Pyruvate + H2O (R00985, EC 4.1.3.27). Catalysed by anthranilate synthase/phosphoribosyltransferase: trpD (AB8B28_04170). Alternatively: Chorismate + L-Glutamine <=> Anthranilate + Pyruvate + L-Glutamate (R00986, EC 4.1.3.27). Catalysed by anthranilate synthase/phosphoribosyltransferase: trpD.
2) Anthranilate <=> N-(5-Phospho-D-ribosyl)anthranilate. N-(5-Phospho-D-ribosyl)anthranilate + Diphosphate <=> Anthranilate + 5-Phospho-alpha-D-ribose 1-diphosphate (R01073, EC 2.4.2.18). Catalysed by anthranilate synthase/phosphoribosyltransferase: trpD.
3) N-(5-Phospho-D-ribosyl)anthranilate <=> 1-(2-Carboxyphenylamino)-1-deoxy-D-ribulose 5-phosphate. Reaction R03509.
4) 1-(2-Carboxyphenylamino)-1-deoxy-D-ribulose 5-phosphate <=> Indoleglycerol phosphate. Reaction R03508.
5) Indoleglycerol phosphate <=> L-Tryptophan. L-Serine + Indoleglycerol phosphate <=> L-Tryptophan + D-Glyceraldehyde 3-phosphate + H2O (R02722, EC 4.2.1.20). Catalysed by tryptophan synthase alpha chain: trpA (AB8B28_04200).

[Shikimate pathway, phosphoenolpyruvate + erythrose-4P => chorismate (module M00022, partly present)]
1) Phosphoenolpyruvate + D-Erythrose 4-phosphate => 2-Dehydro-3-deoxy-D-arabino-heptonate 7-phosphate. Phosphoenolpyruvate + D-Erythrose 4-phosphate + H2O <=> 2-Dehydro-3-deoxy-D-arabino-heptonate 7-phosphate + Orthophosphate (R01826, EC 2.5.1.54). Catalysed by 3-deoxy-7-phosphoheptulonate synthase: aroF (AB8B28_10270).
2) 2-Dehydro-3-deoxy-D-arabino-heptonate 7-phosphate => 3-Dehydroquinate. 2-Dehydro-3-deoxy-D-arabino-heptonate 7-phosphate <=> 3-Dehydroquinate + Orthophosphate (R03083, EC 4.2.3.4). Catalysed by 3-dehydroquinate synthase: aroB (AB8B28_10250).
3) 3-Dehydroquinate <=> 3-Dehydroshikimate. 3-Dehydroquinate <=> 3-Dehydroshikimate + H2O (R03084, EC 4.2.1.10). Catalysed by 3-dehydroquinate dehydratase II: aroQ (AB8B28_03955).
4) 3-Dehydroshikimate <=> Shikimate. Reaction R02413.
5) Shikimate => Shikimate 3-phosphate. Reaction R02412.
6) Shikimate 3-phosphate <=> 5-O-(1-Carboxyvinyl)-3-phosphoshikimate. Phosphoenolpyruvate + Shikimate 3-phosphate <=> Orthophosphate + 5-O-(1-Carboxyvinyl)-3-phosphoshikimate (R03460, EC 2.5.1.19). Catalysed by 3-phosphoshikimate 1-carboxyvinyltransferase: aroA (AB8B28_10245).
7) 5-O-(1-Carboxyvinyl)-3-phosphoshikimate => Chorismate. 5-O-(1-Carboxyvinyl)-3-phosphoshikimate <=> Chorismate + Orthophosphate (R01714, EC 4.2.3.5). Catalysed by chorismate synthase: aroC (AB8B28_10230).

[Further reactions]
- Phenylpyruvate <=> L-Phenylalanine. L-Phenylalanine + 2-Oxoglutarate <=> Phenylpyruvate + L-Glutamate (R00694, EC 2.6.1.9). Catalysed by histidinol-phosphate aminotransferase: hisC (AB8B28_05775).
- 3-(4-Hydroxyphenyl)pyruvate <=> L-Tyrosine. L-Tyrosine + 2-Oxoglutarate <=> 3-(4-Hydroxyphenyl)pyruvate + L-Glutamate (R00734, EC 2.6.1.9). Catalysed by histidinol-phosphate aminotransferase: hisC.
- Indoleglycerol phosphate <=> Indole. Indoleglycerol phosphate <=> Indole + D-Glyceraldehyde 3-phosphate (R02340, EC 4.2.1.20). Catalysed by tryptophan synthase alpha chain: trpA.
- Indole => L-Tryptophan. L-Serine + Indole <=> L-Tryptophan + H2O (R00674, EC 4.2.1.20). Catalysed by tryptophan synthase alpha chain: trpA.

[Modules complete in this genome]
- Tryptophan biosynthesis, chorismate => tryptophan (M00023)
